IMP biosynthesis via salvage pathway in Amycolatopsis umgeniensis

Class: Purine metabolism. Proteins placed by automatic annotation (unreviewed entries).

Sub-pathway: IMP from hypoxanthine
Step 1 of 1: hypoxanthine phosphoribosyltransferase (EC 2.4.2.8). Genes: HDA45_003549 (A0A841B4E0)
  IMP + diphosphate = hypoxanthine + 5-phospho-alpha-D-ribose 1-diphosphate [RHEA:17973]
  GMP + diphosphate = guanine + 5-phospho-alpha-D-ribose 1-diphosphate [RHEA:25424]
